Fatty acid biosynthesis in Chryseobacterium oleae

Class: Lipid metabolism. Proteins placed by automatic annotation (unreviewed entries).

Member: beta-ketoacyl-[acyl-carrier-protein] synthase III (EC 2.3.1.180). Genes: fabH (SAMN05421594_0774, A0A1I4W0B7)
  malonyl-[ACP] + acetyl-CoA + H(+) = 3-oxobutanoyl-[ACP] + CO2 + CoA [RHEA:12080]
Member: 3-oxoacyl-[acyl-carrier-protein] reductase (EC 1.1.1.100). Genes: SAMN05421594_4556 (A0A1I5CNB7)
  a (3R)-hydroxyacyl-[ACP] + NADP(+) = a 3-oxoacyl-[ACP] + NADPH + H(+) [RHEA:17397]
Member: beta-ketoacyl-[acyl-carrier-protein] synthase I (EC 2.3.1.41); beta-ketoacyl-[acyl-carrier-protein] synthase II (EC 2.3.1.179). Genes: SAMN05421594_3379 (A0A1I5A7R4), SAMN05421594_3601 (A0A1I5AP70)
  a fatty acyl-[ACP] + malonyl-[ACP] + H(+) = a 3-oxoacyl-[ACP] + holo-[ACP] + CO2 [RHEA:22836]
  (9Z)-hexadecenoyl-[ACP] + malonyl-[ACP] + H(+) = 3-oxo-(11Z)-octadecenoyl-[ACP] + holo-[ACP] + CO2 [RHEA:55040]
Other members. Genes: acpP (SAMN05421594_3378, A0A1I5A736), SAMN05421594_3471 (A0A1I5ABI4)
